A KEGG organism pathway
Organism: Paraperibacillus marinus (Prokaryotes > Bacteria > Bacilli > Paraperibacillus)
The steps and any description are KEGG's general ones. This genome's genes are matched to them by orthology.
Only part of this genome's gene assignments is listed here.

[Interactions and regulation (reference wiring, genes placed by orthology)]
- Cobamide coenzyme binds meaB.

[Genes]
- metH (V1498_08730): 5-methyltetrahydrofolate--homocysteine methyltransferase [K00548; EC 2.1.1.13]
- meaB (V1498_07310): GTPase [K07588; EC 3.6.5.-]

This pathway is Cobalamin transport and metabolism - Paraperibacillus marinus.
KEGG pathway pmaf04980
Class: Organismal Systems > Digestive system
